# Protein modification > phosphorylation > CMGC protein kinase superfamily > CDK protein kinase families > protein kinase (CDKF/CDK20)

Organism: Vaccinium macrocarpon
Source: MapMan bin assignment (PLAZA 5.0)

Genes assigned to this bin (1):
- vmacro20724

Identifier: 18.4.3.1.6
Parent bin: Protein modification > phosphorylation > CMGC protein kinase superfamily > CDK protein kinase families
